Protein lipoylation via endogenous pathway in Achlya hypogyna

Class: Protein modification. Proteins placed by automatic annotation (unreviewed entries).

Sub-pathway: protein N(6)-(lipoyl)lysine from octanoyl-[acyl-carrier-protein]
Step 2 of 2: lipoyl synthase (EC 2.8.1.8). Genes: ACHHYP_09783 (A0A1V9YMG1)
  [[Fe-S] cluster scaffold protein carrying a second [4Fe-4S](2+) cluster] + N(6)-octanoyl-L-lysyl-[protein] + 2 oxidized [2Fe-2S]-[ferredoxin] + 2 S-adenosyl-L-methionine + 4 H(+) = [[Fe-S] cluster scaffold protein] + N(6)-[(R)-dihydrolipoyl]-L-lysyl-[protein] + 4 Fe(3+) + 2 hydrogen sulfide + 2 5'-deoxyadenosine + 2 L-methionine + 2 reduced [2Fe-2S]-[ferredoxin] [RHEA:16585]

Not placed at a step:
Other members. Genes: ACHHYP_10239 (A0A1V9YLY2)
